One subsystem of EMBL GEMs Algiphilus aromaticivorans DG1253, a genome-scale metabolic model of Algiphilus aromaticivorans DG1253: 5 reactions and 7 genes.
The model file names no subsystems; reactions are grouped by the subsystem or pathway that their identifiers have in BiGG, VMH, KEGG or MetaCyc, so a group may be only a fragment of its pathway.

1. Glutamine synthetase, EC 6.3.1.2
   ATP + L-Glutamate + Ammonium -> ADP + L-Glutamine + H+ + Phosphate  (cytosol)
   Genes: WP_043765726.1 or WP_043768526.1

2. Glutamate synthase (NADPH), EC 1.4.1.13
   2-Oxoglutarate + L-Glutamine + H+ + NADPH -> 2 L-Glutamate + NADP+  (cytosol)
   Genes: WP_043769625.1 and WP_043769628.1

3. Glutamate Decarboxylase, EC 4.1.1.15
   L-Glutamate + H+ -> 4-Aminobutanoate + CO2  (cytosol)
   Genes: WP_043769932.1

4. Glutamate dehydrogenase  NAD, EC 1.4.1.4
   L-Glutamate + H2O + NAD+ -> 2-Oxoglutarate + H+ + NADH + Ammonium  (cytosol)
   Genes: WP_043766017.1 or WP_043767381.1

5. Glutamate dehydrogenase (NADP), EC 1.4.1.4
   L-Glutamate + H2O + NADP+ <-> 2-Oxoglutarate + H+ + NADPH + Ammonium  (cytosol)
   Genes: WP_043766017.1

Genes: WP_043765726.1, WP_043768526.1, WP_043769932.1, WP_043766017.1, WP_043767381.1, WP_043769625.1, WP_043769628.1

Subsystem: Glutamate metabolism